# Carbon fixation in photosynthetic organisms - Sphingomonas hankookensis
KEGG pathway shan00710
Organism: Sphingomonas hankookensis (Prokaryotes > Bacteria > Alphaproteobacteria > Sphingomonas)
The steps and any description are KEGG's general ones. This genome's genes are matched to them by orthology.
Class: Metabolism > Energy metabolism

CAM (Crassulacean acid metabolism), dark (module M00168, complete in this genome):
(1) Phosphoenolpyruvate + CO2 => Oxaloacetate. Orthophosphate + Oxaloacetate <=> H2O + Phosphoenolpyruvate + CO2 (R00345, EC 4.1.1.31). Catalysed by phosphoenolpyruvate carboxylase: ppc (PPZ50_00450).
(2) Oxaloacetate => (S)-Malate. (S)-Malate + NAD+ <=> Oxaloacetate + NADH + H+ (R00342, EC 1.1.1.37). Catalysed by malate dehydrogenase: mdh (PPZ50_01430).

CAM (Crassulacean acid metabolism), light (module M00169, complete in this genome):
(1) (S)-Malate <=> Pyruvate + CO2. (S)-Malate + NADP+ <=> Pyruvate + CO2 + NADPH + H+ (R00216, EC 1.1.1.40). Catalysed by malate dehydrogenase (oxaloacetate-decarboxylating)(NADP+): PPZ50_15435.
(2) Pyruvate => Phosphoenolpyruvate. ATP + Pyruvate + Orthophosphate <=> AMP + Phosphoenolpyruvate + Diphosphate (R00206, EC 2.7.9.1). Catalysed by pyruvate, orthophosphate dikinase: ppdK (PPZ50_06390).

Reductive pentose phosphate cycle (Calvin cycle) (module M00165, partly present):
(1) CO2 + D-Ribulose 1,5-bisphosphate => 3-Phospho-D-glycerate. Reaction R00024. No gene is listed for this step.
(2) 3-Phospho-D-glycerate => 3-Phospho-D-glyceroyl phosphate. ATP + 3-Phospho-D-glycerate <=> ADP + 3-Phospho-D-glyceroyl phosphate (R01512, EC 2.7.2.3). Catalysed by phosphoglycerate kinase: PPZ50_09335.
(3) 3-Phospho-D-glyceroyl phosphate => D-Glyceraldehyde 3-phosphate. D-Glyceraldehyde 3-phosphate + Orthophosphate + NAD+ <=> 3-Phospho-D-glyceroyl phosphate + NADH + H+ (R01061, EC 1.2.1.12). Catalysed by glyceraldehyde 3-phosphate dehydrogenase (phosphorylating): gap (PPZ50_09325).
(4) D-Glyceraldehyde 3-phosphate <=> Glycerone phosphate (R01015, EC 5.3.1.1). Catalysed by triosephosphate isomerase (TIM): tpiA (PPZ50_12615).
(5) D-Glyceraldehyde 3-phosphate + Glycerone phosphate => D-Fructose 1,6-bisphosphate. D-Fructose 1,6-bisphosphate <=> Glycerone phosphate + D-Glyceraldehyde 3-phosphate (R01068, EC 4.1.2.13). Catalysed by fructose-bisphosphate aldolase, class I: PPZ50_09350.
(6) D-Fructose 1,6-bisphosphate => D-Fructose 6-phosphate. D-Fructose 1,6-bisphosphate + H2O <=> D-Fructose 6-phosphate + Orthophosphate (R00762, EC 3.1.3.11). Catalysed by fructose-1,6-bisphosphatase II / sedoheptulose-1,7-bisphosphatase: glpX (PPZ50_02830).
(7) D-Fructose 6-phosphate + D-Glyceraldehyde 3-phosphate <=> D-Erythrose 4-phosphate + D-Xylulose 5-phosphate (R01067, EC 2.2.1.1). Catalysed by transketolase: tkt (PPZ50_09320).
(8) D-Erythrose 4-phosphate + Glycerone phosphate => Sedoheptulose 1,7-bisphosphate. Sedoheptulose 1,7-bisphosphate <=> Glycerone phosphate + D-Erythrose 4-phosphate (R01829, EC 4.1.2.13). Catalysed by fructose-bisphosphate aldolase, class I: PPZ50_09350.
(9) From the product of step 7: D-Erythrose 4-phosphate + D-Fructose 6-phosphate => Sedoheptulose 7-phosphate + D-Glyceraldehyde 3-phosphate. Sedoheptulose 7-phosphate + D-Glyceraldehyde 3-phosphate <=> D-Erythrose 4-phosphate + D-Fructose 6-phosphate (R08575, EC 2.2.1.2). Catalysed by transaldolase: fsa (PPZ50_05530).
(10) From the product of step 8: Sedoheptulose 1,7-bisphosphate => Sedoheptulose 7-phosphate. Sedoheptulose 1,7-bisphosphate + H2O <=> Sedoheptulose 7-phosphate + Orthophosphate (R01845, EC 3.1.3.11, 3.1.3.37). Catalysed by fructose-1,6-bisphosphatase II / sedoheptulose-1,7-bisphosphatase: glpX.
(11) Sedoheptulose 7-phosphate + D-Glyceraldehyde 3-phosphate <=> D-Ribose 5-phosphate + D-Xylulose 5-phosphate (R01641, EC 2.2.1.1). Catalysed by transketolase: tkt.
(12) D-Ribose 5-phosphate <=> D-Ribulose 5-phosphate (R01056, EC 5.3.1.6). Catalysed by ribose 5-phosphate isomerase B: rpiB (PPZ50_04595).
(13) From the product of step 11: D-Xylulose 5-phosphate => D-Ribulose 5-phosphate. D-Ribulose 5-phosphate <=> D-Xylulose 5-phosphate (R01529, EC 5.1.3.1). Catalysed by ribulose-phosphate 3-epimerase: rpe (PPZ50_03430).
(14) D-Ribulose 5-phosphate => D-Ribulose 1,5-bisphosphate. Reaction R01523. No gene is listed for this step.

Further reactions:
- Oxaloacetate => Phosphoenolpyruvate. ATP + Oxaloacetate <=> ADP + Phosphoenolpyruvate + CO2 (R00341, EC 4.1.1.49). Catalysed by phosphoenolpyruvate carboxykinase (ATP): PPZ50_14875.

Modules complete in this genome:
- CAM (Crassulacean acid metabolism), dark (M00168)
- CAM (Crassulacean acid metabolism), light (M00169)
